Organism: Streptosporangium minutum. Proteins placed by automatic annotation (unreviewed entries).

Other members. Genes: CA984_02160 (A0A243RXE7)

Pathway: phytoene biosynthesis (carotenoid biosynthesis) in Streptosporangium minutum.
